Biosynthesis of Siderophore Group Nonribosomal Peptides (SMP0643899)

Organism: Bacteroides sp. D20
Category: Metabolite Pathway / Metabolic
Propagated by homology from SMP0000783

Description
2,3-Dihydroxybenzoate is created from chorismate through isochorismate and 2,3-dihydroxy-2,3-dihydrobenzoate. The biosynthesis of 2,3-dihydroxybenzoate starts from chorismate being converted into isochorismate through isochorismate synthase entC. The N-terminal isochorismate lyase domain of EntB adds hydrogen to the pyruvate group of isochorismate to create 2,3-dihydro-2,3-dihydroxybenzoate. this latter compound to 2,3-dihydroxybenzoate is then converted by the catalyzation of EntA dehydrogenase. This compound then interacts with L-serine and ATP through the enterobactin synthase protein complex resulting in the production of enterobactin. Enterobactin is exported into the periplasmic space through the enterobactin exporter entS. Enterobactin is then exported into the environment through the outer membrane protein TolC. In the environment, enterobactin reacts with iron to produce ferric enterobactin. It is then imported into the periplasmic space through a ferric enterobactin outer membrane transport complex. Ferric enterobactin continues it's journey and enters the cytoplasm via a ferric enterobactin ABC transporter. Once inside the cytoplasm, ferric enterobactin spontaneously releases the iron ion from the enterobactin. Alternatively, it can react with water through an enterochelin esterase resulting in the release of 2,3-dihydroxybenzoylserine, Fe3+, and hydrogen ions.

Proteins
Translation initiation factor IF-2; 3-oxoacyl-[acyl-carrier-protein] reductase

Genes in the diagram
HMPREF0969_02844, HMPREF0969_01190, HMPREF0969_02802

Compounds and other labels in the diagram
(2,3-Dihydroxybenzoyl)adenylic acid; (2S,3S)-2,3-dihydroxy-2,3-dihydrobenzoate; 2,3-Dihydroxybenzoic acid; 2,3-Dihydroxybenzoylserine; Adenosine diphosphate; Adenosine monophosphate; Adenosine triphosphate; Chorismate; enterobactin; Ferric enterobactin; Hydrogen Ion; isochorismate; L-Serine; NAD; NADH; Protein; Pyrophosphate; Pyruvic acid; Sodium; Translation initiation factor IF-2; Water